EMBL GEMs Streptobacillus notomytis KWG2: Inorganic Ion Transport and Metabolism
Organism: Streptobacillus notomytis KWG2
15 reactions and 8 genes.
The model file names no subsystems; reactions are grouped by the subsystem or pathway that their identifiers have in BiGG, VMH, KEGG or MetaCyc, so a group may be only a fragment of its pathway.

1. Calcium / sodium antiporter (1:1) (CAt6pp)
   Calcium [cytosol] + Sodium [periplasm] ⇌ Sodium [cytosol] + Calcium [periplasm]

2. Chloride transport out via proton antiport (2:1) (periplasm) (CLt3_2pp)
   H+ [cytosol] + 2 Chloride [periplasm] → 2 Chloride [cytosol] + H+ [periplasm]
   Genes: WP_073508138.1

3. Cobalt (Co+2) transport out via proton antiport (periplasm) (COBALT2t3pp)
   Co2+ [cytosol] + H+ [periplasm] → H+ [cytosol] + Co2+ [periplasm]
   Genes: WP_073508294.1

4. Copper transport in via permease (no H+) (CU2tpp)
   Cu2+ [periplasm] → Cu2+ [cytosol]

5. Iron (II) transport via ABC system (periplasm) (FE2abcpp)
   ATP [cytosol] + H2O [cytosol] + Fe2+ [periplasm] → ADP [cytosol] + Fe2+ [cytosol] + H+ [cytosol] + Phosphate [cytosol]
   Genes: WP_012858185.1

6. Iron (III) transport via ABC system (periplasm to cytoplasm) (FE3abcpp), EC 3.6.3.30
   ATP [cytosol] + H2O [cytosol] + Fe3+ [periplasm] → ADP [cytosol] + Fe3+ [cytosol] + H+ [cytosol] + Phosphate [cytosol]
   Genes: WP_066901017.1 and WP_073507633.1 and WP_073507634.1

7. Magnesium (Mg+2) ABC transporter (ubtake, periplasm) (MG2uabcpp), EC 3.6.3.2
   ATP [cytosol] + H2O [cytosol] + Magnesium [periplasm] → ADP [cytosol] + H+ [cytosol] + Magnesium [cytosol] + Phosphate [cytosol]
   Genes: WP_073508156.1

8. Manganese (Mn+2) transport out via proton antiport (periplasm) (MN2t3pp)
   Mn2+ [cytosol] + H+ [periplasm] → H+ [cytosol] + Mn2+ [periplasm]
   Genes: WP_073508294.1

9. Ammonia reversible transport (periplasm) (NH4tpp)
   Ammonium [periplasm] ⇌ Ammonium [cytosol]
   Genes: none (spontaneous)

10. Nickle (Ni+2) transport out via proton antiport (periplasm) (NI2t3pp)
   Nickel [cytosol] + H+ [periplasm] → H+ [cytosol] + Nickel [periplasm]
   Genes: WP_073508294.1

11. Sulfate transport in via proton symport (periplasm to cytoplasm) (SO4t2pp)
   H+ [periplasm] + Sulfate [periplasm] → H+ [cytosol] + Sulfate [cytosol]

12. Zinc (Zn+2) ABC transporter, efflux (periplasm) (ZN2abcpp), EC 3.6.3.5
   ATP [cytosol] + H2O [cytosol] + Zinc [cytosol] → ADP [cytosol] + H+ [cytosol] + Phosphate [cytosol] + Zinc [periplasm]
   Genes: WP_073508076.1

13. Zinc (Zn+2) transport out via proton antiport (periplasm) (ZN2t3pp)
   Zinc [cytosol] + H+ [periplasm] → H+ [cytosol] + Zinc [periplasm]
   Genes: WP_073508294.1

14. Cadmium (Cd+2) transport out via proton antiport (periplasm) (CD2t3pp)
   Cadmium [cytosol] + H+ [periplasm] → H+ [cytosol] + Cadmium [periplasm]
   Genes: WP_073508294.1

15. Cadmium (+2) transport in via permease (no H+) (CD2tpp)
   Cadmium [periplasm] → Cadmium [cytosol]

Genes: WP_073508294.1, WP_073508138.1, WP_012858185.1, WP_066901017.1, WP_073507633.1, WP_073507634.1, WP_073508156.1, WP_073508076.1